Meiosis - yeast - Candida tropicalis
KEGG pathway ctp04113
Organism: Candida tropicalis (Eukaryotes > Fungi > Ascomycetes > Pichiomycetes)
Projected from a reference pathway through KEGG orthologs, so not all of it need apply to this organism.
Class: Cellular Processes > Cell growth and death

During meiosis, a single round of DNA replication is followed by two rounds of chromosome segregation, called meiosis I and meiosis II. At meiosis I, one pair of sister chromatids recombines with, then segregates from, its homologous pair, while the sister chromatids segregate from each other at meoisis II. In yeast, the switch to enter growth phase or meiosis phase is controlled by nutritional signals. At the onset of meiosis, nutritional signaling pathways converge on transcriptional regulation of Ime1. Ime1 is a transcriptional activator to promote expression of early meiosis-specific genes required for pre-meiotic DNA replication and meiotic recombination. Two of the early meiosis-specific genes, a transcriptional activator, Ndt80, and a CDK2 homolog, Ime2, are required for the transcription of middle meiosis-specific genes, which includes B-type cyclin genes and genes involved in spore wall formation. Polo-like kinase Cdc5, whose expression is activated by Ndt80, is required for the critical step in meiotic progression. Cdc5 regulates sister-kinetochore co-orientation by promoting the localization of Mam1 and Lrs4, components of the co-orientation complex, to kinetochores. Cdc5 also phosphorylates the meiotic cohesin subunit Rec8, which is essential for its cleavage and removal by separase. Moreover, Cdc5 promotes the release of protein phosphatase Cdc14 from the nuclezus, which is required for anaphase I spindle disassembly and exit from meiosis I. The centromeric protein Sgo1 is a key regulator of meiotic chromosome segregation. Sgo1 with PP2A may protect pericentromeric but not arm cohesion of sister chromatids during meiosis I. Sgo1 then disappears at meiosis II to allow sister chromatids to separate.

Interactions and regulation (reference wiring, genes placed by orthology):
- Key: -> activation, -| inhibition, => induced expression, =| repressed expression, --- binding, -+- dissociation, ..> indirect effect, -/- lost interaction, ... state change.
- D-Glucose is linked to the complex of CTRG_05378 [GPR1] + CTRG_02404 [GNAI] (relation type not given)
- the complex of CTRG_05378 [GPR1] + CTRG_02404 [GNAI] -> CTRG_05226 [adenylate cyclase]
- CTRG_02064 [KRAS] -> CTRG_05226 [adenylate cyclase]
- CTRG_04419 [HORMAD] -| CTRG_03357 [SWE1] (phosphorylation, indirect effect)
- CTRG_03357 [SWE1] -| CTRG_00650 [CDC28] (phosphorylation)
- the complex of CTRG_02441 [DDC1] + CTRG_01664 [MEC3] + CTRG_00118 [HRAD1] --- CTRG_00503 [HRAD17]
- the complex of CTRG_02441 [DDC1] + CTRG_01664 [MEC3] + CTRG_00118 [HRAD1] -> CTRG_05463 [MEC1]
- CTRG_05463 [MEC1] -> CTRG_06002 [RAD9]; CTRG_06214 [RAD53] (phosphorylation)
- CTRG_06214 [RAD53] -> CTRG_04398 [CDC5] (phosphorylation)
- CTRG_04398 [CDC5] -| CTRG_04689 [REC8] (phosphorylation)
- CTRG_04398 [CDC5] -> CTRG_02930 [CDC14] (indirect effect)
- CTRG_02930 [CDC14] -> CTRG_00650 [CDC28] (indirect effect)
- CTRG_00650 [CDC28] -| CTRG_02348 [AMA1] (phosphorylation)
- CTRG_06002 [RAD9] -> CTRG_06214 [RAD53]
- CTRG_00503 [HRAD17] -> CTRG_05463 [MEC1]
- the complex of CTRG_04753 [MAD2] + CTRG_03548 [MAD1] -| the complex of CTRG_04367 [APC1] group (CTRG_04367 [APC1], CTRG_05682 [APC2], CTRG_00962 [APC3], CTRG_05228 [APC4], CTRG_04056 [APC5], CTRG_03877 [APC6], CTRG_03039 [APC8], CTRG_03984 [APC10], CTRG_05784 [APC11]) + CTRG_02979 [CDC20]
- the complex of CTRG_00650 [CDC28] + CTRG_05363 [CLN3] -> the complex of CTRG_03219 [SWI6] + CTRG_04585 [SWI4] (phosphorylation)
- CTRG_06239 [MATA1] -| CTRG_03993 [RME1]
- CTRG_03315 [PKA]/CTRG_01736 [PKA] -| CTRG_03253 [MSN2_4] (phosphorylation)
- CTRG_03315 [PKA]/CTRG_01736 [PKA] -> CTRG_01780 [EFG1] (phosphorylation)
- CTRG_04463 [ESP1] -| the complex of CTRG_02549 [SMC3] + CTRG_00730 [SMC1] + CTRG_04689 [REC8] + CTRG_03699 [STAG1_2]; CTRG_02930 [CDC14]
- CTRG_04463 [ESP1] -| the complex of CTRG_02549 [SMC3] + CTRG_00730 [SMC1] + CTRG_04689 [REC8] + CTRG_03699 [STAG1_2]
- CTRG_03315 [PKA]/CTRG_01736 [PKA] -| CTRG_05071 [RIM15] (phosphorylation)
- CTRG_05071 [RIM15] -> CTRG_04257 [UME6]/CTRG_00137 [UME6] (phosphorylation)
- CTRG_04257 [UME6]/CTRG_00137 [UME6] =| CTRG_00770 [IME2]
- CTRG_00770 [IME2] -> CTRG_01097 [NDT80]/CTRG_00389 [NDT80] (phosphorylation)
- CTRG_01097 [NDT80]/CTRG_00389 [NDT80] => CTRG_04564 [SPS1]; CTRG_05867 [SPS4]; CTRG_01422 [SPR3]; CTRG_05190 [CLB3_4]; CTRG_04398 [CDC5]
- CTRG_00650 [CDC28] -> CTRG_03502 [CDC6] (phosphorylation)
- CTRG_03502 [CDC6] --- CTRG_04342 [ORC1] group (CTRG_04342 [ORC1], CTRG_02042 [ORC2], CTRG_06208 [ORC3], CTRG_03199 [ORC4], CTRG_00701 [ORC5], CTRG_04401 [ORC6])
- CTRG_04342 [ORC1] group --- CTRG_01667 [MCM5] group (CTRG_01667 [MCM5], CTRG_01970 [MCM7], CTRG_03541 [MCM4], CTRG_00716 [MCM2], CTRG_01719 [MCM3], CTRG_00894 [MCM6])
- the complex of CTRG_01785 [PPP2R5] + CTRG_05670 [PPP2R1]/CTRG_02151 [PPP2C] -> CTRG_04689 [REC8] (indirect effect)
- CTRG_02651 [CDC45] --- CTRG_01667 [MCM5] group
- the complex of CTRG_01475 [CDC7] + CTRG_04994 [DBF4] -> CTRG_01667 [MCM5] group (phosphorylation)

Genes:
- CTRG_01717: phosphatidylinositol 3-kinase TOR2 [K07203; EC 2.7.11.1]
- CTRG_05363: G1/S-specific cyclin CLN2 [K06646]
- CTRG_00650: cell division control protein 28 [K04563; EC 2.7.11.22]
- CTRG_04585: hypothetical protein [K06649]
- CTRG_03219: hypothetical protein [K06648]
- CTRG_06239: hypothetical protein [K09358]
- CTRG_03993: hypothetical protein [K09235]
- CTRG_01164: high-affinity hexose transporter HXT6 [K08139]
- CTRG_01648: hexose transporter 2 [K08139]
- CTRG_01165: high-affinity hexose transporter HXT6 [K08139]
- CTRG_02338: hypothetical protein [K08139]
- CTRG_04927: hypothetical protein [K08139]
- CTRG_06249: hypothetical protein [K08139]
- CTRG_05385: carbon catabolite derepressing protein kinase [K12761; EC 2.7.11.1]
- CTRG_05378: hypothetical protein [K12762]
- CTRG_02404: guanine nucleotide-binding protein alpha-3 subunit [K04630]
- CTRG_02064: protein ras-1 [K07827]
- CTRG_05226: hypothetical protein [K01768; EC 4.6.1.1]
- CTRG_03315: cAMP-dependent protein kinase type 2 [K04345; EC 2.7.11.11]
- CTRG_01736: cAMP-dependent protein kinase type 2 [K04345; EC 2.7.11.11]
- CTRG_03253: predicted protein [K09468]
- CTRG_01780: hypothetical protein [K12763]
- CTRG_00770: hypothetical protein [K12765; EC 2.7.11.1]
- CTRG_03502: hypothetical protein [K02213]
- CTRG_04342: origin recognition complex subunit 1 [K02603]
- CTRG_02042: conserved hypothetical protein [K02604]
- CTRG_06208: conserved hypothetical protein [K02605]
- CTRG_03199: conserved hypothetical protein [K02606]
- CTRG_00701: conserved hypothetical protein [K02607]
- CTRG_04401: conserved hypothetical protein [K02608]
- CTRG_00716: DNA replication licensing factor MCM2 [K02540; EC 5.6.2.3]
- CTRG_01719: DNA replication licensing factor MCM3 [K02541; EC 5.6.2.3]
- CTRG_03541: cell division control protein 54 [K02212; EC 5.6.2.3]
- CTRG_01667: minichromosome maintenance protein 5 [K02209; EC 5.6.2.3]
- CTRG_00894: DNA replication licensing factor MCM6 [K02542; EC 5.6.2.3]
- CTRG_01970: DNA replication licensing factor CDC47 [K02210; EC 5.6.2.3]
- CTRG_02651: conserved hypothetical protein [K06628]
- CTRG_01475: hypothetical protein [K02214; EC 2.7.11.1]
- CTRG_04994: conserved hypothetical protein [K02309]
- CTRG_05071: hypothetical protein [K12767; EC 2.7.11.36]
- CTRG_04257: predicted protein [K09243]
- CTRG_00137: predicted protein [K09243]
- CTRG_01936: conserved hypothetical protein [K10878]
- CTRG_03542: meiotic recombination protein DMC1 [K10872]
- CTRG_01097: conserved hypothetical protein [K12769]
- CTRG_00389: predicted protein [K12769]
- CTRG_04564: hypothetical protein [K12771; EC 2.7.11.1]
- CTRG_05867: conserved hypothetical protein [K12772]
- CTRG_01422: predicted protein [K12773]
- CTRG_05190: hypothetical protein [K06659]
- CTRG_04398: cell cycle serine/threonine-protein kinase CDC5/MSD2 [K06660; EC 2.7.11.21]
- CTRG_02930: tyrosine-protein phosphatase CDC14 [K06639; EC 3.1.3.16, 3.1.3.48]
- CTRG_00606: serine/threonine-protein phosphatase PP1-gamma catalytic subunit [K06269; EC 3.1.3.16]
- CTRG_05499: serine/threonine-protein phosphatase PP1-alpha catalytic subunit [K06269; EC 3.1.3.16]
- CTRG_02665: serine/threonine-protein phosphatase PP1 [K06269; EC 3.1.3.16]
- CTRG_01702: conserved hypothetical protein [K12776; EC 2.7.11.1]
- CTRG_04419: predicted protein [K12778]
- CTRG_03357: conserved hypothetical protein [K03114; EC 2.7.11.1]
- CTRG_01664: conserved hypothetical protein [K02544]
- CTRG_02441: conserved hypothetical protein [K06663]
- CTRG_00118: conserved hypothetical protein [K02830; EC 3.1.11.2]
- CTRG_00503: conserved hypothetical protein [K06662]
- CTRG_05463: hypothetical protein [K02543]
- CTRG_06002: predicted protein [K06661]
- CTRG_06214: conserved hypothetical protein [K02831; EC 2.7.11.-]
- CTRG_04463: predicted protein [K02365; EC 3.4.22.49]
- CTRG_00730: hypothetical protein [K06636]
- CTRG_02549: structural maintenance of chromosome 3 [K06669]
- CTRG_04689: predicted protein [K12780]
- CTRG_03699: conserved hypothetical protein [K06671]
- CTRG_04753: conserved hypothetical protein [K02537]
- CTRG_03548: conserved hypothetical protein [K06679]
- CTRG_04367: hypothetical protein [K03348]
- CTRG_05682: hypothetical protein [K03349]
- CTRG_00962: hypothetical protein [K03350]
- CTRG_05228: conserved hypothetical protein [K03351]
- CTRG_04056: hypothetical protein [K03352]
- CTRG_03877: conserved hypothetical protein [K03353]
- CTRG_03039: conserved hypothetical protein [K03355]
- CTRG_03984: hypothetical protein [K03357]
- CTRG_05784: anaphase promoting complex subunit 11 [K03358]
- CTRG_02979: hypothetical protein [K03363]
- CTRG_00429: conserved hypothetical protein [K02178; EC 2.7.11.1]
- CTRG_01785: serine/threonine-protein phosphatase 2A 56 kDa regulatory subunit delta 1 isoform [K11584]
- CTRG_02151: serine/threonine-protein phosphatase PP2A-1 catalytic subunit [K04382; EC 3.1.3.16]
- CTRG_05670: protein phosphatase PP2A regulatory subunit A [K03456]
- CTRG_02348: hypothetical protein [K12782]
- CTRG_01654: conserved hypothetical protein [K06683; EC 2.7.11.1]
